# Mast4
Organism: Mus musculus (translated from human by orthology)
Evidence: text mining, prediction, high-throughput screens or automatic expansion of pathway diagrams; not curated as such by hand
Identifier: Q811L6
Protein name: Microtubule-associated serine/threonine-protein kinase 4

Text-mined or predicted regulation:
- Ar (Androgen receptor) regulates transcription of Mast4 [HTRIdb, ReMap, DoRothEA confidence D; PMID 20610535]
- Transcription factors without a cited paper, each regulates transcription of Mast4: Ahr [ARACNe-GTEx, ReMap, DoRothEA confidence C]; Arnt, Ascl1, Atf4, Bmal1, Cdx2, Cebpb, Cebpg, Creb1, Elf3, Eomes, Erg, Esrra, Fosl2, Foxa2, Foxp1, Foxp2, Gabpa, Gata1, Gata4, Gata6, Grhl2, Hif1a, Hmbox1, Hnf1b, Hoxa9, Hoxb13, Irf4, Jun, Junb, Jund, Klf3, Klf4, Klf6, Mafb, Maff, Mafk, Meis1, Mnt, Nanog, Ncoa2, Ncoa3, Nfyb, Nme2, Nr3c1, Onecut1, Otx2, Pax6, Pdx1, Pgr, Pou4f2, Pou5f1, Rela, Runx2, Six2, Smad1, Smad3, Sox11, Sox2, Spi1, Stat5a, Stat5b, Tcf12, Tfap4, Tp63, Tp73, Znf143, Znf750 [ReMap, DoRothEA confidence D]; Cebpa, Ctcf, Esr1, Fos, Foxa1, Gata2, Gata3, Hnf4a, Runx1, Tal1, Tfap2c, Tp53 [PAZAR, ReMap, DoRothEA confidence B]; E2f1, E2f4, Egr1, Ets1, Mitf, Prdm14, Stat1 [PAZAR, DoRothEA confidence D]; Znf263 [ENCODE-proximal]